Organism: Solanum pennellii
Source: SpennelliiCyc enzyme list, placed on PMN pathways by enzyme name (computationally predicted pathway/genome database)

Reactions in order:
1. 2-oxoglutarate + a [2-oxoglutarate dehydrogenase E2 protein] N6-lipoyl-L-lysine + H+ => a [2-oxoglutarate dehydrogenase E2 protein] N6-S-succinyldihydrolipoyl-L-lysine + CO2 (EC 1.2.4.2)
   enzyme: 2-oxoglutarate decarboxylase, encoded by Sopen04g005540, Sopen05g033120
   follows step 3
2. coenzyme A + a [2-oxoglutarate dehydrogenase E2 protein] N6-S-succinyldihydrolipoyl-L-lysine => succinyl-CoA + a [2-oxoglutarate dehydrogenase E2 protein] N6-dihydrolipoyl-L-lysine (EC 2.3.1.61)
   enzyme: dihydrolipoyltranssuccinylase, encoded by Sopen07g032980, Sopen12g001080
3. a [2-oxoglutarate dehydrogenase E2 protein] N6-dihydrolipoyl-L-lysine + NAD+ => a [2-oxoglutarate dehydrogenase E2 protein] N6-lipoyl-L-lysine + NADH + H+ (EC 1.8.1.4)
   no enzyme is linked to this step in the database

Genes (4): Sopen04g005540, Sopen05g033120, Sopen07g032980, Sopen12g001080

The pathway described above is: 2-oxoglutarate decarboxylation to succinyl-CoA

Identifier: PWY-5084
Synonyms: 2-oxoglutarate dehydrogenase complex; 2-ketoglutarate dehydrogenase complex; 2-oxoglutarate dehydrogenase system; 2-ketoglutarate dehydrogenase system; α-ketoglutarate dehydrogenase system
Pathway class: Respiration
Evidence in the reference record: experimental

Summary (from the reference record of this pathway):
General Information: 2-oxo acid dehydrogenase complexes convert 2-oxo acids to the corresponding acyl-CoA derivatives and produce NADH and CO2 in an irreversible reaction. Five members of this family are known at present, including the pyruvate decarboxylase complex (PDHC, see pyruvate decarboxylation to acetyl CoA), the α-ketoglutarate dehydrogenase complex (OGDHC; this pathway) and the glycine decarboxylase complex (GDHC; see photorespiration). They all function at strategic points in (usually aerobic) catabolic pathways and are subject to stringent control [PMID 9655933]. With the exception of GDHC, the 2-oxo acid dehydrogenase complexes share a common structure. They consist of three main components, namely a 2-oxo acid dehydrogenase (E1), a dihydrolipoamide acyltransferase (E2), and dihydrolipoamide dehydrogenase (E3). In mitochondria, the E1 component is a heterodimer composed of two subunits. E1, which contains a thiamin diphosphate cofactor, catalyzes the binding of the 2-oxo acid to the lipoyl group of E2, which then transfers an acyl group (the nature of the acyl group depends on the particular enzyme) to coenzyme A, forming an acyl-CoA, while reducing the lipoyl group to dihydrolipoyl. E3 then transfers the protons to NAD+, forming NADH and restoring the dihydrolipoyllysine group back to lipoyllysine. The pathway illustrated here presents the reactions catalyzed by the α-ketoglutarate dehydrogenase complex, a key enzyme of the TCA cycle II (plants and fungi). These reactions are summarized by the general reaction 2-oxoglutarate + coenzyme A + NAD+ → succinyl-CoA + CO2 + NADH.
